Chromatin organisation > chromatin structure > DNA wrapping > histone (H3)
Acer truncatum, MapMan bin assignment (PLAZA 5.0)

Identifier: 12.1.1.3
Parent bin: Chromatin organisation > chromatin structure > DNA wrapping

Genes assigned to this bin (8):
- Atru.chr3.778
- Atru.chr3.2551
- Atru.chr3.1326
- Atru.chr2.949
- Atru.chr3.2549
- Atru.chr3.2542
- Atru.chr13.340
- Atru.chr3.2545
